A KEGG organism pathway
Organism: Schaalia meyeri (Prokaryotes > Bacteria > Actinomycetota > Schaalia)
The steps and any description are KEGG's general ones. This genome's genes are matched to them by orthology.

[Reaction sequence 1]
Step 1: L-Aspartate => 4-Phospho-L-aspartate. ATP + L-Aspartate <=> ADP + 4-Phospho-L-aspartate (R00480, EC 2.7.2.4). Catalysed by aspartate kinase: ADJ76_08480.
Step 2: 4-Phospho-L-aspartate => L-Aspartate 4-semialdehyde. L-Aspartate 4-semialdehyde + Orthophosphate + NADP+ <=> 4-Phospho-L-aspartate + NADPH + H+ (R02291, EC 1.2.1.11). Catalysed by aspartate-semialdehyde dehydrogenase: ADJ76_08485.
Step 3: L-Aspartate 4-semialdehyde <=> L-Homoserine. L-Homoserine + NAD+ <=> L-Aspartate 4-semialdehyde + NADH + H+ (R01773, EC 1.1.1.3). Catalysed by homoserine dehydrogenase: ADJ76_04240. Alternatively: L-Homoserine + NADP+ <=> L-Aspartate 4-semialdehyde + NADPH + H+ (R01775, EC 1.1.1.3). Catalysed by homoserine dehydrogenase: ADJ76_04240.
Step 4: L-Homoserine => O-Phospho-L-homoserine. ATP + L-Homoserine <=> ADP + O-Phospho-L-homoserine (R01771, EC 2.7.1.39). Catalysed by homoserine kinase: ADJ76_04235.
Step 5: O-Phospho-L-homoserine => L-Threonine. O-Phospho-L-homoserine + H2O <=> L-Threonine + Orthophosphate (R01466, EC 4.2.3.1). Catalysed by threonine synthase: ADJ76_06690.

[Reaction sequence 2 (genes listed for only part of it)]
Step 1: 3-Phospho-D-glycerate <=> 3-Phosphonooxypyruvate. Reaction R01513. No gene is listed for this step.
Step 2: 3-Phosphonooxypyruvate <=> O-Phospho-L-serine. O-Phospho-L-serine + 2-Oxoglutarate <=> 3-Phosphonooxypyruvate + L-Glutamate (R04173, EC 2.6.1.52). Catalysed by phosphoserine aminotransferase: ADJ76_00215.
Step 3: O-Phospho-L-serine => L-Serine. O-Phospho-L-serine + H2O <=> L-Serine + Orthophosphate (R00582, EC 3.1.3.3). Catalysed by phosphoserine phosphatase: ADJ76_02660.

[Further reactions]
- Glycine <=> L-Serine. 5,10-Methylenetetrahydrofolate + Glycine + H2O <=> Tetrahydrofolate + L-Serine (R00945, EC 2.1.2.1). Catalysed by glycine hydroxymethyltransferase: ADJ76_01005.
- L-Serine => Pyruvate. L-Serine <=> Pyruvate + Ammonia (R00220, EC 4.3.1.17). Catalysed by L-serine dehydratase: ADJ76_07145.
- Dihydrolipoylprotein => Lipoylprotein. Dihydrolipoylprotein + NAD+ <=> Lipoylprotein + NADH + H+ (R03815, EC 1.8.1.4). Catalysed by dihydrolipoyl dehydrogenase: ADJ76_03385, ADJ76_05910.
- L-Threonine <=> Glycine. L-Threonine <=> Glycine + Acetaldehyde (R00751, EC 4.1.2.48). Catalysed by threonine aldolase: ADJ76_05650.
- Glycine <=> L-Allothreonine. L-Allothreonine <=> Glycine + Acetaldehyde (R06171, EC 4.1.2.48). Catalysed by threonine aldolase: ADJ76_05650.
- D-Glycerate => 2-Phospho-D-glycerate. D-Glycerate + ATP <=> 2-Phospho-D-glycerate + ADP (R08572, EC 2.7.1.165). Catalysed by glycerate 2-kinase: ADJ76_03870.
- 2-Phospho-D-glycerate <=> 3-Phospho-D-glycerate (R01518, EC 5.4.2.11). Catalysed by 2,3-bisphosphoglycerate-dependent phosphoglycerate mutase: gpmA (ADJ76_06750).

Name of this pathway: Glycine, serine and threonine metabolism - Schaalia meyeri
KEGG pathway amy00260
Class: Metabolism > Amino acid metabolism

[Modules complete in this genome]
- Threonine biosynthesis, aspartate => homoserine => threonine (M00018)
